One subsystem of EMBL GEMs Corynebacterium maris DSM 45190, a genome-scale metabolic model of Corynebacterium maris DSM 45190: 34 reactions and 23 genes.
The model file names no subsystems; reactions are grouped by the subsystem or pathway that their identifiers have in BiGG, VMH, KEGG or MetaCyc, so a group may be only a fragment of its pathway.

reaction | equation | compartment | EC | gene rule | PMID
4 aminobutyrate reversible transport in via proton symport | 4-Aminobutanoate [extracellular space] + H+ [extracellular space] <-> 4-Aminobutanoate [cytosol] + H+ [cytosol] | several | - | WP_020934458.1 | -
Acetoacetate transport via proton symport | Acetoacetate [extracellular space] + H+ [extracellular space] <-> Acetoacetate [cytosol] + H+ [cytosol] | several | - | - | -
Acetaldehyde reversible transport | Acetaldehyde [extracellular space] <-> Acetaldehyde [cytosol] | several | - | none (spontaneous) | -
N-acetylneuraminate proton symport | N-Acetylneuraminate [extracellular space] + H+ [extracellular space] -> N-Acetylneuraminate [cytosol] + H+ [cytosol] | several | - | WP_084481939.1 | -
L alanine reversible transport via proton symport | L-Alanine [extracellular space] + H+ [extracellular space] <-> L-Alanine [cytosol] + H+ [cytosol] | several | - | WP_020935079.1 | -
ARGtiDF | L-Arginine [extracellular space] <-> L-Arginine [cytosol] | several | - | - | -
Choline transport via proton symport | Choline [extracellular space] + H+ [extracellular space] <-> Choline [cytosol] + H+ [cytosol] | several | - | WP_020935375.1 | -
CO2 transporter via diffusion | CO2 [extracellular space] <-> CO2 [cytosol] | several | - | none (spontaneous) | -
M-diaminopimelic acid ABC transport | ATP [cytosol] + H2O [cytosol] + Meso-2,6-Diaminoheptanedioate [extracellular space] -> Meso-2,6-Diaminoheptanedioate [cytosol] + ADP [cytosol] + H+ [cytosol] + Phosphate [cytosol] | several | - | - | -
D lactate transport via proton symport | H+ [extracellular space] + D-Lactate [extracellular space] <-> H+ [cytosol] + D-Lactate [cytosol] | several | - | WP_020935392.1 | -
Deoxyribose transport via ABC system | ATP [cytosol] + H2O [cytosol] + Deoxyribose [extracellular space] -> ADP [cytosol] + H+ [cytosol] + Phosphate [cytosol] + Deoxyribose [cytosol] | several | - | WP_020933797.1 and WP_020933798.1 and WP_020933799.1 and WP_020933802.1 | -
Ethanolamine transport via diffusion  extracellular | Ethanolamine [extracellular space] <-> Ethanolamine [cytosol] | several | - | - | -
Glycolate transport via proton symport, reversible | Glycolate [extracellular space] + H+ [extracellular space] <-> Glycolate [cytosol] + H+ [cytosol] | several | - | WP_020935392.1 | -
Guanine reversible transport via proton symport | Guanine [extracellular space] + H+ [extracellular space] -> Guanine [cytosol] + H+ [cytosol] | several | - | WP_020934175.1 | -
H2O transport via diffusion | H2O [extracellular space] <-> H2O [cytosol] | several | - | none (spontaneous) | -
H2St | Hydrogen sulfide [extracellular space] <-> Hydrogen sulfide [cytosol] | several | - | none (spontaneous) | -
Hypoxanthine reversible transport via proton symport | H+ [extracellular space] + Hypoxanthine [extracellular space] -> H+ [cytosol] + Hypoxanthine [cytosol] | several | - | WP_020934175.1 | -
L-idonate transport via proton symport, reversible | H+ [extracellular space] + L-Idonate [extracellular space] <-> H+ [cytosol] + L-Idonate [cytosol] | several | 3.6.3 | WP_020935050.1 | -
Potassium reversible transport  via proton symport | H+ [extracellular space] + Potassium [extracellular space] -> H+ [cytosol] + Potassium [cytosol] | several | - | WP_020935253.1 | -
Lactose transport via proton symport | H+ [extracellular space] + Lactose [extracellular space] <-> H+ [cytosol] + Lactose [cytosol] | several | - | - | -
L lactate reversible transport via proton symport | H+ [extracellular space] + L-Lactate [extracellular space] <-> H+ [cytosol] + L-Lactate [cytosol] | several | - | WP_020935392.1 | -
Methanol diffusion | Methanol [extracellular space] <-> Methanol [cytosol] | several | - | - | -
Sodium proton antiporter  HNA is 11 | Sodium [cytosol] + H+ [extracellular space] -> H+ [cytosol] + Sodium [extracellular space] | several | - | WP_020933746.1 or WP_020935069.1 or WP_020935071.1 or WP_020935675.1 or WP_041631891.1 | -
Ammonia reversible transport | Ammonium [extracellular space] <-> Ammonium [cytosol] | several | - | WP_020935074.1 (can also be spontaneous) | -
NO transport (diffusion) | Nitric oxide [extracellular space] <-> Nitric oxide [cytosol] | several | - | - | -
O2 transport  diffusion | O2 [extracellular space] <-> O2 [cytosol] | several | - | none (spontaneous) | -
Phosphate reversible transport via symport | H+ [extracellular space] + Phosphate [extracellular space] <-> H+ [cytosol] + Phosphate [cytosol] | several | - | WP_020933670.1 | -
Pantothenate reversible transport via proton symport | H+ [extracellular space] + (R)-Pantothenate [extracellular space] <-> H+ [cytosol] + (R)-Pantothenate [cytosol] | several | - | WP_020934184.1 | -
Pantothenate sodium symporter | Sodium [extracellular space] + (R)-Pantothenate [extracellular space] <-> Sodium [cytosol] + (R)-Pantothenate [cytosol] | several | - | WP_084481979.1 | -
L proline reversible transport via proton symport | H+ [extracellular space] + L-Proline [extracellular space] <-> H+ [cytosol] + L-Proline [cytosol] | several | - | WP_020934506.1 or WP_084481939.1 | -
Na+/Proline-L symporter | Sodium [extracellular space] + L-Proline [extracellular space] -> Sodium [cytosol] + L-Proline [cytosol] | several | - | WP_020934506.1 | -
Putrescine transport in via proton symport, reversible | H+ [extracellular space] + Putrescine [extracellular space] -> H+ [cytosol] + Putrescine [cytosol] | several | - | - | -
Spermidine transport out via proton antiport | Spermidine [cytosol] + H+ [extracellular space] -> H+ [cytosol] + Spermidine [extracellular space] | several | - | WP_041631764.1 | -
Xanthine reversible transport | Xanthine [extracellular space] <-> Xanthine [cytosol] | several | - | - | -

Subsystem: Transport, extracellular